Organism: Oryza alta
Source: MapMan bin assignment (PLAZA 5.0)

Genes assigned to this bin (2):
- GWHGAZTO001378
- GWHGAZTO022970

MapMan bin: Protein homeostasis > ubiquitin-proteasome system > N-degron pathways > Pro/N-degron pathway > GID ubiquitination complex > component GID8
Identifier: 19.2.1.3.1.8
Parent bin: Protein homeostasis > ubiquitin-proteasome system > N-degron pathways > Pro/N-degron pathway > GID ubiquitination complex
